MapMan bin: Protein modification > targeting peptide maturation > mitochondrion > targeting peptid degrading peptidase (PreP)
Species: Calamus simplicifolius
Database: MapMan bin assignment (PLAZA 5.0)
Identifier: 18.11.2.6
Parent bin: Protein modification > targeting peptide maturation > mitochondrion

Genes assigned to this bin (2):
- CALSI_Maker00036175
- CALSI_Maker00039017
